# Oxidative phosphorylation - Helicobacter mastomyrinus
KEGG pathway hmy00190
Organism: Helicobacter mastomyrinus (Prokaryotes > Bacteria > Campylobacterota > Helicobacter)
Derived from the reference map by orthology, which does not show that the pathway is active here.
Only part of this genome's gene assignments is listed here.
Class: Metabolism > Energy metabolism

Reactions
Ubiquinone + NADH + H+ => Ubiquinol + NAD+. Ubiquinone + NADH + H+ + 4 H+ <=> Ubiquinol + NAD+ + 4 H+ (R11945, EC 7.1.1.2). Catalysed by NADH-quinone oxidoreductase subunit A: V3I05_00670; NADH-quinone oxidoreductase subunit D: nuoD (V3I05_00685); NADH-quinone oxidoreductase subunit G: V3I05_00700; NADH-quinone oxidoreductase subunit H: nuoH (V3I05_00705); NADH-quinone oxidoreductase subunit I: nuoI (V3I05_00710); NADH-quinone oxidoreductase subunit J: V3I05_00715; NADH-quinone oxidoreductase subunit K: nuoK (V3I05_00720); NADH-quinone oxidoreductase subunit L: nuoL (V3I05_00725); NADH-quinone oxidoreductase subunit N: nuoN (V3I05_00735).

Other genes on the map
ccoN (V3I05_04795): cytochrome c oxidase cbb3-type subunit I [K00404; EC 7.1.1.9]
ccoO (V3I05_04790): cytochrome c oxidase cbb3-type subunit II [K00405]
petA (V3I05_05895): ubiquinol-cytochrome c reductase iron-sulfur subunit [K00411; EC 7.1.1.8]
cydB (V3I05_04145): cytochrome bd ubiquinol oxidase subunit II [K00426; EC 7.1.1.7]
ppa (V3I05_00115): inorganic pyrophosphatase [K01507; EC 3.6.1.1]
V3I05_02230: F0F1 ATP synthase subunit A [K02108]
V3I05_08480: F0F1 ATP synthase subunit B [K02109]
atpA (V3I05_08470): F-type H+/Na+-transporting ATPase subunit alpha [K02111; EC 7.1.2.2, 7.2.2.1]
atpD (V3I05_08460): F-type H+/Na+-transporting ATPase subunit beta [K02112; EC 7.1.2.2, 7.2.2.1]
atpC (V3I05_08455): F-type H+-transporting ATPase subunit epsilon [K02114]
atpG (V3I05_08465): F-type H+-transporting ATPase subunit gamma [K02115]
ppk2 (V3I05_06140): polyphosphate kinase [K22468; EC 2.7.4.34]

Modules complete in this genome
Cytochrome c oxidase, cbb3-type (M00156)
Cytochrome bc1 complex respiratory unit (M00151)
F-type ATPase, prokaryotes and chloroplasts (M00157)
